Organism: Sphaceloma murrayae. Proteins placed by automatic annotation (unreviewed entries).

Sub-pathway: dimethylallyl diphosphate from isopentenyl diphosphate
Step 1 of 1: isopentenyl-diphosphate Delta-isomerase (EC 5.3.3.2). Genes: CAC42_5380 (A0A2K1QUV5)
  isopentenyl diphosphate = dimethylallyl diphosphate [RHEA:23284]

Pathway: dimethylallyl diphosphate biosynthesis (isoprenoid biosynthesis) in Sphaceloma murrayae.
